One subsystem of EMBL GEMs Nocardia brasiliensis ATCC 700358 HUJEG 1, a genome-scale metabolic model of Nocardia brasiliensis ATCC 700358 HUJEG 1: 6 reactions and 13 genes.
The model file names no subsystems; reactions are grouped by the subsystem or pathway that their identifiers have in BiGG, VMH, KEGG or MetaCyc, so a group may be only a fragment of its pathway.

reaction | equation | compartment | EC | gene rule | PMID
Alanine racemase | L-Alanine <=> D-Alanine | cytosol | 5.1.1.1 | WP_014981817.1 | -
D-Amino acid dehydrogenase | D-Alanine + FAD + H2O => FADH2 + Ammonium + Pyruvate | cytosol | 1.4.99.1 | WP_014984646.1 | -
L-alanine transaminase | 2-Oxoglutarate + L-Alanine <=> L-Glutamate + Pyruvate | cytosol | 2.6.1.2 | WP_014984893.1 or WP_014987977.1 or WP_063632260.1 | -
Aspartate transaminase | 2-Oxoglutarate + L-Aspartate <=> L-Glutamate + Oxaloacetate | cytosol | 2.6.1.1 | WP_014982967.1 or CEQ30_RS31165 or WP_041564245.1 or WP_063632260.1 or WP_086006214.1 | -
Asparagine synthase (glutamine-hydrolysing) | L-Aspartate + ATP + L-Glutamine + H2O => AMP + L-Asparagine + L-Glutamate + H+ + Diphosphate | cytosol | 6.3.5.4 | WP_014985064.1 or WP_041562564.1 or WP_081594041.1 | -
L-aspartate oxidase | L-Aspartate + H2O + O2 => Hydrogen peroxide + Ammonium + Oxaloacetate | cytosol | 1.4.3.2 | WP_014983257.1 | -

Genes: WP_014981817.1, WP_014984893.1, WP_014987977.1, WP_063632260.1, WP_014985064.1, WP_041562564.1, WP_081594041.1, WP_014983257.1, WP_014982967.1, CEQ30_RS31165, WP_041564245.1, WP_086006214.1, WP_014984646.1

Subsystem: Alanine and Aspartate Metabolism